Organism: Brassica rapa
Source: MapMan bin assignment (PLAZA 5.0)

Genes assigned to this bin (1):
- BraA03t11060Z

MapMan bin: Cell cycle organisation > mitosis and meiosis > meiotic recombination > meiotic double strand break processing > MRE11-RAD50-NBS1 (MRN) complex > component RAD50
Identifier: 13.3.5.3.1.2
Parent bin: Cell cycle organisation > mitosis and meiosis > meiotic recombination > meiotic double strand break processing > MRE11-RAD50-NBS1 (MRN) complex
